A KEGG organism pathway
Organism: Candidatus Sulfurimonas marisnigri (Prokaryotes > Bacteria > Campylobacterota > Sulfurimonas)
Projected from a reference pathway through KEGG orthologs, so not all of it need apply to this organism.

Reaction sequence 1
1) L-Glutamate => L-Glutamyl 5-phosphate. ATP + L-Glutamate <=> ADP + L-Glutamyl 5-phosphate (R00239, EC 2.7.2.11). Catalysed by glutamate 5-kinase: proB (HUE87_05260), proB (HUE87_08670), proB (HUE87_10930).
2) L-Glutamyl 5-phosphate => L-Glutamate 5-semialdehyde. L-Glutamate 5-semialdehyde + Orthophosphate + NADP+ <=> L-Glutamyl 5-phosphate + NADPH + H+ (R03313, EC 1.2.1.41). Catalysed by glutamate-5-semialdehyde dehydrogenase: HUE87_04775.
3) L-Glutamate 5-semialdehyde <=> (S)-1-Pyrroline-5-carboxylate. L-Glutamate 5-semialdehyde <=> (S)-1-Pyrroline-5-carboxylate + H2O (R03314). Non-enzymatic.
4) (S)-1-Pyrroline-5-carboxylate <=> L-Proline. L-Proline + NADP+ <=> (S)-1-Pyrroline-5-carboxylate + NADPH + H+ (R01251, EC 1.5.1.2). Catalysed by pyrroline-5-carboxylate reductase: HUE87_05265.

Reaction sequence 2
1) L-Proline => (S)-1-Pyrroline-5-carboxylate. L-Proline + Quinone <=> (S)-1-Pyrroline-5-carboxylate + Hydroquinone (R01253, EC 1.5.5.2). Catalysed by RHH-type transcriptional regulator, proline utilization regulon repressor / proline dehydrogenase / delta 1-pyrroline-5-carboxylate dehydrogenase: HUE87_05255.
2) (S)-1-Pyrroline-5-carboxylate <=> L-Glutamate 5-semialdehyde. L-Glutamate 5-semialdehyde <=> (S)-1-Pyrroline-5-carboxylate + H2O (R03314). Non-enzymatic.
3) L-Glutamate 5-semialdehyde => L-Glutamate. L-Glutamate 5-semialdehyde + NADP+ + H2O <=> L-Glutamate + NADPH + H+ (R13148, EC 1.2.1.88). Catalysed by RHH-type transcriptional regulator, proline utilization regulon repressor / proline dehydrogenase / delta 1-pyrroline-5-carboxylate dehydrogenase: HUE87_05255.

Reaction sequence 3 (genes listed for only part of it)
1) L-Arginine => Agmatine. L-Arginine <=> Agmatine + CO2 (R00566, EC 4.1.1.19). Catalysed by arginine decarboxylase: speA (HUE87_06855).
2) Agmatine => Putrescine. Reaction R01157. No gene is listed for this step.
3) New starting compound: S-Adenosyl-L-methionine => S-Adenosylmethioninamine. Reaction R00178. No gene is listed for this step.
4) S-Adenosylmethioninamine + Putrescine => Spermidine. S-Adenosylmethioninamine + Putrescine <=> 5'-Methylthioadenosine + Spermidine (R01920, EC 2.5.1.16). Catalysed by spermidine synthase: HUE87_12255.

Further reactions
(S)-1-Pyrroline-5-carboxylate <=> L-Proline. L-Proline + NAD+ <=> (S)-1-Pyrroline-5-carboxylate + NADH + H+ (R01248, EC 1.5.1.2). Catalysed by pyrroline-5-carboxylate reductase: HUE87_05265.
L-Arginine => L-Ornithine. L-Arginine + 2 H2O <=> L-Ornithine + CO2 + 2 Ammonia (R13308, EC 3.5.3.27). Catalysed by arginine dihydrolase: HUE87_00135.
Agmatine => N-Carbamoylputrescine. Agmatine + H2O <=> N-Carbamoylputrescine + Ammonia (R01416, EC 3.5.3.12). Catalysed by agmatine deiminase: HUE87_01670.
N-Carbamoylputrescine => Putrescine. N-Carbamoylputrescine + H2O <=> Putrescine + CO2 + Ammonia (R01152, EC 3.5.1.53). Catalysed by N-carbamoylputrescine amidase: aguB (HUE87_10950).
L-Glutamate 5-semialdehyde => L-Glutamate. L-Glutamate 5-semialdehyde + NAD+ + H2O <=> L-Glutamate + NADH + H+ (R00245, EC 1.2.1.88). Catalysed by RHH-type transcriptional regulator, proline utilization regulon repressor / proline dehydrogenase / delta 1-pyrroline-5-carboxylate dehydrogenase: HUE87_05255.
(S)-1-Pyrroline-5-carboxylate => L-Glutamate. (S)-1-Pyrroline-5-carboxylate + NAD+ + 2 H2O <=> L-Glutamate + NADH + H+ (R00707, EC 1.2.1.88). Catalysed by RHH-type transcriptional regulator, proline utilization regulon repressor / proline dehydrogenase / delta 1-pyrroline-5-carboxylate dehydrogenase: HUE87_05255.
L-1-Pyrroline-3-hydroxy-5-carboxylate => Hydroxyproline. Hydroxyproline + NAD+ <=> L-1-Pyrroline-3-hydroxy-5-carboxylate + NADH + H+ (R03291, EC 1.5.1.2). Catalysed by pyrroline-5-carboxylate reductase: HUE87_05265.
L-1-Pyrroline-3-hydroxy-5-carboxylate => Hydroxyproline. Hydroxyproline + NADP+ <=> L-1-Pyrroline-3-hydroxy-5-carboxylate + NADPH + H+ (R03293, EC 1.5.1.2). Catalysed by pyrroline-5-carboxylate reductase: HUE87_05265.
L-4-Hydroxyglutamate semialdehyde => L-erythro-4-Hydroxyglutamate. L-erythro-4-Hydroxyglutamate + NADH + H+ <=> L-4-Hydroxyglutamate semialdehyde + NAD+ + H2O (R05051, EC 1.2.1.88). Catalysed by RHH-type transcriptional regulator, proline utilization regulon repressor / proline dehydrogenase / delta 1-pyrroline-5-carboxylate dehydrogenase: HUE87_05255.
L-erythro-4-Hydroxyglutamate => (4R)-4-Hydroxy-2-oxoglutarate. L-erythro-4-Hydroxyglutamate + 2-Oxoglutarate <=> (4R)-4-Hydroxy-2-oxoglutarate + L-Glutamate (R05052, EC 2.6.1.1). Catalysed by aspartate aminotransferase: HUE87_06865.
L-1-Pyrroline-3-hydroxy-5-carboxylate => L-erythro-4-Hydroxyglutamate. L-1-Pyrroline-3-hydroxy-5-carboxylate + NAD+ + 2 H2O <=> L-erythro-4-Hydroxyglutamate + NADH + H+ (R04444, EC 1.2.1.88). Catalysed by RHH-type transcriptional regulator, proline utilization regulon repressor / proline dehydrogenase / delta 1-pyrroline-5-carboxylate dehydrogenase: HUE87_05255.
L-1-Pyrroline-3-hydroxy-5-carboxylate => L-erythro-4-Hydroxyglutamate. L-1-Pyrroline-3-hydroxy-5-carboxylate + NADP+ + 2 H2O <=> L-erythro-4-Hydroxyglutamate + NADPH + H+ (R04445, EC 1.2.1.88). Catalysed by RHH-type transcriptional regulator, proline utilization regulon repressor / proline dehydrogenase / delta 1-pyrroline-5-carboxylate dehydrogenase: HUE87_05255.

This pathway is Arginine and proline metabolism - Candidatus Sulfurimonas marisnigri.
KEGG pathway smas00330
Class: Metabolism > Amino acid metabolism

Modules complete in this genome
Proline biosynthesis, glutamate => proline (M00015)
Proline degradation, proline => glutamate (M00970)
